Protein lipoylation via endogenous pathway in Ruegeria conchae

Class: Protein modification. Proteins placed by automatic annotation (unreviewed entries).

Sub-pathway: protein N(6)-(lipoyl)lysine from octanoyl-[acyl-carrier-protein]
Step 1 of 2: lipoyl(octanoyl) transferase (EC 2.3.1.181). Genes: lipB (CLV75_0218, A0A497ZPK2)
  octanoyl-[ACP] + L-lysyl-[protein] = N(6)-octanoyl-L-lysyl-[protein] + holo-[ACP] + H(+) [RHEA:17665]
Step 2 of 2: lipoyl synthase (EC 2.8.1.8). Genes: lipA (CLV75_2776, A0A497ZG09), lipA (CLV75_0386, A0A498A3J2)
  [[Fe-S] cluster scaffold protein carrying a second [4Fe-4S](2+) cluster] + N(6)-octanoyl-L-lysyl-[protein] + 2 oxidized [2Fe-2S]-[ferredoxin] + 2 S-adenosyl-L-methionine + 4 H(+) = [[Fe-S] cluster scaffold protein] + N(6)-[(R)-dihydrolipoyl]-L-lysyl-[protein] + 4 Fe(3+) + 2 hydrogen sulfide + 2 5'-deoxyadenosine + 2 L-methionine + 2 reduced [2Fe-2S]-[ferredoxin] [RHEA:16585]
